MapMan bin: 14 > 5 > 3 > 9 > 2 > 18
Species: Solanum tuberosum
Database: MapMan bin assignment (Mercator4 v7, UniTato)
Identifier: 14.5.3.9.2.18
Parent bin: RNA biosynthesis > DNA-binding transcriptional regulation > helix-turn-helix DNA-binding domain > MYB  transcription factor family > R2R3-MYB transcription factor family

Genes assigned to this bin (4):
- Soltu.DM.03G026770
- Soltu.DM.06G026660
- Soltu.DM.06G032140
- Soltu.DM.09G012150
